Glutathione biosynthesis

Organism: Oryza brachyantha
Source: Plant Reactome R-OBR-1119483

Inferred computationally, by protein orthology, from the curated rice pathway; names of forms and residue numbers follow that pathway's proteins.

Part of: Cofactor biosyntheses

Steps in order:

Step 1: Glutamate--cysteine ligase
L-Cys + L-Glu + ATP -> gGluCys + Pi + ADP
Location: cytosol
Enzyme or catalyst: OB05G12060, glutamate-cysteine ligase activity (EC 6.3.2.2)
Where:
  L-Cys = L-cysteine zwitterion
  L-Glu = L-glutamate(1-)
  gGluCys = L-gamma-glutamyl-L-cysteinate(1-)
Follows, from another pathway: 5-oxoprolinase (ATP-hydrolysing) (in Gamma-glutamyl cycle)
Next: step 2

Step 2: glutathione synthetase
gGluCys + ATP + Gly -> GSH + Pi + ADP
Location: cytosol
Enzyme or catalyst: Glutathione synthase., glutathione synthase activity (EC 6.3.2.3)
Where:
  Gly = glycine zwitterion
  GSH = glutathionate(1-)
  Glutathione synthase. = any of LOC102710932, OB11G25800

Genes (3): LOC102710932, OB05G12060, OB11G25800